CMP-3-deoxy-D-manno-octulosonate biosynthesis in Flavisolibacter ginsenosidimutans

Class: Nucleotide-sugar biosynthesis. Proteins placed by automatic annotation (unreviewed entries).

Sub-pathway: CMP-3-deoxy-D-manno-octulosonate from 3-deoxy-D-manno-octulosonate and CTP
Step 1 of 1: 3-deoxy-manno-octulosonate cytidylyltransferase (EC 2.7.7.38). Genes: kdsB (FSB75_13990, A0A5B8UJT0)
  3-deoxy-alpha-D-manno-oct-2-ulosonate + CTP = CMP-3-deoxy-beta-D-manno-octulosonate + diphosphate [RHEA:23448]
